Organism: Polyangium spumosum. Proteins placed by automatic annotation (unreviewed entries).

Sub-pathway: UMP from uridine
Step 1 of 1: uridine/cytidine kinase (EC 2.7.1.48). Genes: GF068_26745 (A0A6N7PVA2)
  cytidine + ATP = CMP + ADP + H(+) [RHEA:24674]
  uridine + ATP = UMP + ADP + H(+) [RHEA:16825]

Pathway: UMP biosynthesis via salvage pathway (pyrimidine metabolism) in Polyangium spumosum.
